Redox homeostasis > ascorbate-based redox regulation > ascorbate metabolism
Lolium perenne, MapMan bin assignment (PLAZA 5.0)

Identifier: 10.5.6
Parent bin: Redox homeostasis > ascorbate-based redox regulation
Child terms with annotated genes: Redox homeostasis > ascorbate-based redox regulation > ascorbate metabolism > L-galactose biosynthesis pathway (14); Redox homeostasis > ascorbate-based redox regulation > ascorbate metabolism > L-gulose and D-gluconorate biosynthesis pathways (8); Redox homeostasis > ascorbate-based redox regulation > ascorbate metabolism > ascorbate transporter (2)

Redox homeostasis > ascorbate-based redox regulation > ascorbate metabolism > L-galactose biosynthesis pathway (14):
V3.Lp_chr3_0G20072 V3.Lp_chr3_0G21910 V3.Lp_chr4_0G11134 V3.Lp_chr5_0G5742 V3.Lp_chr2_0G24622 V3.Lp_chr4_0G14920 V3.Lp_chr4_0G22530 V3.Lp_chr4_0G16738 V3.Lp_chr5_0G6660 V3.Lp_chr7_0.1G1754 V3.Lp_chr4_0G15082 V3.Lp_chr5_0G7962 V3.Lp_chr3_0G5274 V3.Lp_chr5_0G5078

Redox homeostasis > ascorbate-based redox regulation > ascorbate metabolism > L-gulose and D-gluconorate biosynthesis pathways (8):
V3.Lp_chr2_0G1272, V3.Lp_chr4_0G17016, V3.Lp_chr5_0G11906, V3.Lp_chr5_0G11908, V3.Lp_chr7_0.1G3216, V3.Lp_chr7_0.1G5956, V3.Lp_chr7_0.1G7780, V3.Lp_chr7_0.1G7790

Redox homeostasis > ascorbate-based redox regulation > ascorbate metabolism > ascorbate transporter (2):
V3.Lp_chr3_0G10832, V3.Lp_chr5_0G18892
